A KEGG organism pathway
Organism: Helcobacillus massiliensis (Prokaryotes > Bacteria > Actinomycetota > Helcobacillus)
The steps and any description are KEGG's general ones. This genome's genes are matched to them by orthology.
Only part of this genome's gene assignments is listed here.

Reaction sequence 1
(1) Pantothenate => D-4'-Phosphopantothenate. ATP + Pantothenate <=> ADP + D-4'-Phosphopantothenate (R03018, EC 2.7.1.33). Catalysed by type I pantothenate kinase: coaA (R3I40_07245).
(2) D-4'-Phosphopantothenate => (R)-4'-Phosphopantothenoyl-L-cysteine. CTP + D-4'-Phosphopantothenate + L-Cysteine <=> CMP + Diphosphate + (R)-4'-Phosphopantothenoyl-L-cysteine (R04231, EC 6.3.2.5). Catalysed by phosphopantothenoylcysteine decarboxylase / phosphopantothenate---cysteine ligase: coaBC (R3I40_04530).
(3) (R)-4'-Phosphopantothenoyl-L-cysteine => Pantetheine 4'-phosphate. (R)-4'-Phosphopantothenoyl-L-cysteine <=> Pantetheine 4'-phosphate + CO2 (R03269, EC 4.1.1.36). Catalysed by phosphopantothenoylcysteine decarboxylase / phosphopantothenate---cysteine ligase: coaBC.
(4) Pantetheine 4'-phosphate <=> Dephospho-CoA. ATP + Pantetheine 4'-phosphate <=> Diphosphate + Dephospho-CoA (R03035, EC 2.7.7.3). Catalysed by pantetheine-phosphate adenylyltransferase: coaD (R3I40_03605).
(5) Dephospho-CoA => CoA. ATP + Dephospho-CoA <=> ADP + CoA (R00130, EC 2.7.1.24). Catalysed by dephospho-CoA kinase: coaE (R3I40_04635).

Reaction sequence 2 (genes listed for only part of it)
(1) L-Valine <=> 3-Methyl-2-oxobutanoic acid. L-Valine + 2-Oxoglutarate <=> 3-Methyl-2-oxobutanoic acid + L-Glutamate (R01214, EC 2.6.1.42). Catalysed by branched-chain amino acid aminotransferase: R3I40_03470.
(2) 3-Methyl-2-oxobutanoic acid => 2-Dehydropantoate. 5,10-Methylenetetrahydrofolate + 3-Methyl-2-oxobutanoic acid + H2O <=> Tetrahydrofolate + 2-Dehydropantoate (R01226, EC 2.1.2.11). Catalysed by 3-methyl-2-oxobutanoate hydroxymethyltransferase: panB (R3I40_05300).
(3) 2-Dehydropantoate <=> (R)-Pantoate. Reaction R02472.
(4) New starting compound: L-Aspartate => beta-Alanine. L-Aspartate <=> beta-Alanine + CO2 (R00489, EC 4.1.1.11). Catalysed by aspartate 1-decarboxylase: R3I40_06310.
(5) (R)-Pantoate + beta-Alanine => Pantothenate. ATP + (R)-Pantoate + beta-Alanine <=> AMP + Diphosphate + Pantothenate (R02473, EC 6.3.2.1). Catalysed by pantoate--beta-alanine ligase: panC (R3I40_06190).

Further reactions
- 3-Aminopropanal => beta-Alanine. 3-Aminopropanal + NAD+ + H2O <=> beta-Alanine + NADH + H+ (R00904, EC 1.2.1.3). Catalysed by aldehyde dehydrogenase (NAD+): R3I40_11080.
- CoA + Apo-[acyl-carrier protein] => Acyl-carrier protein + Adenosine 3',5'-bisphosphate. CoA + Apo-[acyl-carrier protein] <=> Adenosine 3',5'-bisphosphate + Acyl-carrier protein (R01625, EC 2.7.8.7). Catalysed by holo-[acyl-carrier protein] synthase: R3I40_07235.
- Pyruvate => (S)-2-Acetolactate. (S)-2-Acetolactate + CO2 <=> 2 Pyruvate (R00226, EC 2.2.1.6). Catalysed by acetolactate synthase I/II/III large subunit: R3I40_03440; acetolactate synthase I/III small subunit: ilvN (R3I40_03445).
- (S)-2-Acetolactate => (R)-2,3-Dihydroxy-3-methylbutanoate. (R)-2,3-Dihydroxy-3-methylbutanoate + NADP+ <=> (S)-2-Acetolactate + NADPH + H+ (R04439, EC 1.1.1.86). Catalysed by ketol-acid reductoisomerase: ilvC (R3I40_03450).
- (R)-2,3-Dihydroxy-3-methylbutanoate => 3-Methyl-2-oxobutanoic acid. (R)-2,3-Dihydroxy-3-methylbutanoate <=> 3-Methyl-2-oxobutanoic acid + H2O (R04441, EC 4.2.1.9). Catalysed by dihydroxy-acid dehydratase: ilvD (R3I40_03435).
- Pantetheine => Pantetheine 4'-phosphate. ATP + Pantetheine <=> ADP + Pantetheine 4'-phosphate (R02971, EC 2.7.1.33). Catalysed by type I pantothenate kinase: coaA.
- N-((R)-Pantothenoyl)-L-cysteine => (R)-4'-Phosphopantothenoyl-L-cysteine. ATP + N-((R)-Pantothenoyl)-L-cysteine <=> ADP + (R)-4'-Phosphopantothenoyl-L-cysteine (R04391, EC 2.7.1.33). Catalysed by type I pantothenate kinase: coaA.

This pathway is Pantothenate and CoA biosynthesis - Helcobacillus massiliensis.
KEGG pathway hmm00770
Class: Metabolism > Metabolism of cofactors and vitamins

Modules complete in this genome
- Valine/isoleucine biosynthesis, pyruvate => valine / 2-oxobutanoate => isoleucine (M00019)
- Coenzyme A biosynthesis, pantothenate => CoA (M00120)
